Organism: Minwuia IMCC3009, genome GCF_029909415.1 (Alphaproteobacteria); 7 of 11 orthologous groups of one pathway present.

- Gld, Glucose 1-dehydrogenase (COG2303; EC 1.1.5.9): QGV55_RS00045 (WP_281018933.1, 546 aa), QGV55_RS09905 (WP_281016975.1, 531 aa), QGV55_RS13105 (WP_281016341.1, 556 aa), QGV55_RS15455 (WP_281019756.1, 537 aa)
  a quinone + D-glucose = D-glucono-1,5-lactone + a quinol
- Gnl, Gluconolactonase (COG3386; EC 3.1.1.17): QGV55_RS08035 (WP_281017346.1, 307 aa), QGV55_RS09485 (WP_281017057.1, 406 aa), QGV55_RS09945 (WP_281016967.1, 308 aa), QGV55_RS10545 (WP_281016846.1, 284 aa), QGV55_RS13735 (WP_281016218.1, 280 aa)
  D-glucono-1,5-lactone + H2O = D-gluconate + H(+)
- Gad, Gluconate dehydratase (COG4948; EC 4.2.1.39): QGV55_RS00040 (WP_281018934.1, 402 aa), QGV55_RS00085 (WP_281018925.1, 362 aa), QGV55_RS04615 (WP_281018021.1, 358 aa), QGV55_RS05970 (WP_281017767.1, 399 aa), QGV55_RS14580 (WP_281016053.1, 327 aa)
  D-gluconate = 2-dehydro-3-deoxy-D-gluconate + H2O
- CutA, Glyceraldehyde dehydrogenase large chain (COG1529; EC 1.2.99.8): QGV55_RS00510 (WP_281018840.1, 791 aa), QGV55_RS01510 (WP_281018643.1, 771 aa), QGV55_RS02470 (WP_281018454.1, 788 aa), QGV55_RS04305 (WP_281018084.1, 772 aa), QGV55_RS04890 (WP_281017967.1, 721 aa), QGV55_RS06845 (WP_281017588.1, 768 aa), QGV55_RS06895 (WP_281017578.1, 770 aa), QGV55_RS10425 (WP_281016871.1, 761 aa), QGV55_RS14650 (WP_281016041.1, 917 aa), QGV55_RS15265 (WP_281019792.1, 766 aa), QGV55_RS16150 (WP_281019619.1, 771 aa), QGV55_RS18335 (WP_281019192.1, 768 aa), QGV55_RS19100 (WP_281019044.1, 765 aa)
  D-glyceraldehyde + A + H2O = (R)-glycerate + AH2 + H(+)
- CutB, Glyceraldehyde dehydrogenase medium chain (COG1319; EC 1.2.99.8): QGV55_RS00505 (WP_281018841.1, 264 aa), QGV55_RS02480 (WP_281018452.1, 285 aa), QGV55_RS06855 (WP_281017586.1, 286 aa), QGV55_RS14645 (WP_281019862.1, 272 aa)
  D-glyceraldehyde + A + H2O = (R)-glycerate + AH2 + H(+)
- CutC, Glyceraldehyde dehydrogenase small chain (COG2080; EC 1.2.99.8): QGV55_RS00515 (WP_281018839.1, 155 aa), QGV55_RS02475 (WP_281018453.1, 157 aa), QGV55_RS04885 (WP_281017968.1, 153 aa), QGV55_RS06850 (WP_281017587.1, 170 aa), QGV55_RS14650 (WP_281016041.1, 917 aa), QGV55_RS15260 (WP_281019793.1, 149 aa), QGV55_RS16155 (WP_281019618.1, 150 aa), QGV55_RS19105 (WP_281019043.1, 151 aa)
  D-glyceraldehyde + A + H2O = (R)-glycerate + AH2 + H(+)
- GckA, Glycerate 2-kinase (COG2379; EC 2.7.1.165): QGV55_RS01240 (WP_281018697.1, 423 aa)
  (R)-glycerate + ATP = (2R)-2-phosphoglycerate + ADP + H(+)
Not found in this genome: Gdh (COG1063), GntK (COG3265), GntF (COG1070), GarK (COG1929)

Pathway or system: Non-phosphorylated Entner-Doudoroff pathway.
